Regulon: OMERI01G22970 targets (part 4 of 6)
Species: Oryza meridionalis
Database: PlantRegMap
Method: promoter scan with the factor's binding motif, no further support

Genes with the motif in their promoter, continued:
OMERI05G09910, OMERI05G09920, OMERI05G09940, OMERI05G10000, OMERI05G10020, OMERI05G10050, OMERI05G10100, OMERI05G10150, OMERI05G10200, OMERI05G10240, OMERI05G10250, OMERI05G10330, OMERI05G10340, OMERI05G10370, OMERI05G10420, OMERI05G10450, OMERI05G10470, OMERI05G10530, OMERI05G10550, OMERI05G10590, OMERI05G10610, OMERI05G10630, OMERI05G10640, OMERI05G10650, OMERI05G10660,
OMERI05G10710, OMERI05G10760, OMERI05G10800, OMERI05G10820, OMERI05G10830, OMERI05G10920, OMERI05G10930, OMERI05G10940, OMERI05G10970, OMERI05G11010, OMERI05G11060, OMERI05G11120, OMERI05G11160, OMERI05G11170, OMERI05G11180, OMERI05G11200, OMERI05G11210, OMERI05G11220, OMERI05G11250, OMERI05G11270, OMERI05G11330, OMERI05G11350, OMERI05G11380, OMERI05G11470, OMERI05G11480,
OMERI05G11510, OMERI05G11540, OMERI05G11570, OMERI05G11580, OMERI05G11610, OMERI05G11620, OMERI05G11720, OMERI05G11730, OMERI05G11740, OMERI05G11750, OMERI05G11760, OMERI05G11800, OMERI05G11810, OMERI05G11820, OMERI05G11840, OMERI05G11860, OMERI05G11940, OMERI05G11960, OMERI05G11980, OMERI05G11990, OMERI05G12000, OMERI05G12010, OMERI05G12020, OMERI05G12050, OMERI05G12080,
OMERI05G12100, OMERI05G12170, OMERI05G12200, OMERI05G12230, OMERI05G12260, OMERI05G12270, OMERI05G12280, OMERI05G12290, OMERI05G12300, OMERI05G12310, OMERI05G12360, OMERI05G12480, OMERI05G12500, OMERI05G12540, OMERI05G12550, OMERI05G12560, OMERI05G12570, OMERI05G12580, OMERI05G12590, OMERI05G12610, OMERI05G12640, OMERI05G12650, OMERI05G12710, OMERI05G12740, OMERI05G12750,
OMERI05G12770, OMERI05G12840, OMERI05G12850, OMERI05G12860, OMERI05G12870, OMERI05G12880, OMERI05G12970, OMERI05G12980, OMERI05G13000, OMERI05G13030, OMERI05G13050, OMERI05G13110, OMERI05G13120, OMERI05G13150, OMERI05G13180, OMERI05G13190, OMERI05G13210, OMERI05G13220, OMERI05G13280, OMERI05G13310, OMERI05G13320, OMERI05G13400, OMERI05G13410, OMERI05G13440, OMERI05G13490,
OMERI05G13500, OMERI05G13510, OMERI05G13530, OMERI05G13550, OMERI05G13600, OMERI05G13650, OMERI05G13660, OMERI05G13690, OMERI05G13700, OMERI05G13710, OMERI05G13720, OMERI05G13750, OMERI05G13760, OMERI05G13840, OMERI05G13850, OMERI05G13860, OMERI05G13870, OMERI05G13880, OMERI05G13890, OMERI05G13900, OMERI05G13910, OMERI05G13930, OMERI05G13960, OMERI05G13970, OMERI05G14000,
OMERI05G14020, OMERI05G14030, OMERI05G14040, OMERI05G14060, OMERI05G14080, OMERI05G14090, OMERI05G14130, OMERI05G14160, OMERI05G14180, OMERI05G14210, OMERI05G14250, OMERI05G14290, OMERI05G14340, OMERI05G14390, OMERI05G14400, OMERI05G14430, OMERI05G14490, OMERI05G14500, OMERI05G14530, OMERI05G14550, OMERI05G14580, OMERI05G14640, OMERI05G14650, OMERI05G14660, OMERI05G14670,
OMERI05G14680, OMERI05G14690, OMERI05G14700, OMERI05G14710, OMERI05G14750, OMERI05G14810, OMERI05G14830, OMERI05G14850, OMERI05G14870, OMERI05G14880, OMERI05G14890, OMERI05G14900, OMERI05G14930, OMERI05G14970, OMERI05G14990, OMERI05G15010, OMERI05G15030, OMERI05G15060, OMERI05G15070, OMERI05G15130, OMERI05G15150, OMERI05G15170, OMERI05G15240, OMERI05G15320, OMERI05G15390,
OMERI05G15430, OMERI05G15450, OMERI05G15460, OMERI05G15470, OMERI05G15480, OMERI05G15500, OMERI05G15510, OMERI05G15520, OMERI05G15550, OMERI05G15560, OMERI05G15580, OMERI05G15600, OMERI05G15610, OMERI05G15680, OMERI05G15690, OMERI05G15720, OMERI05G15730, OMERI05G15750, OMERI05G15820, OMERI05G15840, OMERI05G15870, OMERI05G15900, OMERI05G15950, OMERI05G15960, OMERI05G15970,
OMERI05G16000, OMERI05G16010, OMERI05G16050, OMERI05G16090, OMERI05G16120, OMERI05G16130, OMERI05G16160, OMERI05G16200, OMERI05G16220, OMERI05G16240, OMERI05G16270, OMERI05G16280, OMERI05G16290, OMERI05G16320, OMERI05G16330, OMERI05G16340, OMERI05G16400, OMERI05G16420, OMERI05G16430, OMERI05G16440, OMERI05G16450, OMERI05G16500, OMERI05G16510, OMERI05G16520, OMERI05G16530,
OMERI05G16560, OMERI05G16620, OMERI05G16630, OMERI05G16650, OMERI05G16660, OMERI05G16700, OMERI05G16730, OMERI05G16740, OMERI05G16750, OMERI05G16810, OMERI05G16830, OMERI05G16850, OMERI05G16860, OMERI05G16870, OMERI05G16930, OMERI05G16950, OMERI05G16970, OMERI05G16990, OMERI05G17050, OMERI05G17080, OMERI05G17090, OMERI05G17100, OMERI05G17110, OMERI05G17140, OMERI05G17160,
OMERI05G17170, OMERI05G17190, OMERI05G17200, OMERI05G17220, OMERI05G17270, OMERI05G17310, OMERI05G17330, OMERI05G17340, OMERI05G17350, OMERI05G17360, OMERI05G17390, OMERI05G17410, OMERI05G17420, OMERI05G17440, OMERI05G17450, OMERI05G17490, OMERI05G17520, OMERI05G17530, OMERI05G17710, OMERI05G17720, OMERI05G17740, OMERI05G17790, OMERI05G17800, OMERI05G17820, OMERI05G17850,
OMERI05G17950, OMERI05G17960, OMERI05G18000, OMERI05G18030, OMERI05G18050, OMERI05G18090, OMERI05G18120, OMERI05G18130, OMERI05G18180, OMERI05G18220, OMERI05G18280, OMERI05G18340, OMERI05G18360, OMERI05G18520, OMERI05G18530, OMERI05G18590, OMERI05G18630, OMERI05G18640, OMERI05G18660, OMERI05G18670, OMERI05G18680, OMERI05G18700, OMERI05G18710, OMERI05G18720, OMERI05G18730,
OMERI05G18790, OMERI05G18810, OMERI05G18820, OMERI05G18870, OMERI05G18900, OMERI05G18960, OMERI05G18970, OMERI05G19030, OMERI05G19080, OMERI05G19110, OMERI05G19130, OMERI05G19140, OMERI05G19150, OMERI05G19160, OMERI05G19170, OMERI05G19190, OMERI05G19210, OMERI05G19220, OMERI05G19230, OMERI05G19260, OMERI05G19290, OMERI05G19300, OMERI05G19310, OMERI05G19340, OMERI05G19430,
OMERI05G19440, OMERI05G19470, OMERI05G19480, OMERI05G19490, OMERI05G19500, OMERI05G19510, OMERI05G19540, OMERI05G19560, OMERI05G19650, OMERI05G19670, OMERI05G19690, OMERI05G19700, OMERI05G19710, OMERI05G19720, OMERI05G19820, OMERI05G19830, OMERI05G19840, OMERI05G19850, OMERI05G19860, OMERI05G19870, OMERI05G19900, OMERI05G19930, OMERI05G19950, OMERI05G19970, OMERI05G19990,
OMERI05G20010, OMERI05G20040, OMERI05G20050, OMERI05G20060, OMERI05G20140, OMERI05G20150, OMERI05G20160, OMERI05G20170, OMERI05G20190, OMERI05G20200, OMERI05G20210, OMERI05G20240, OMERI05G20250, OMERI05G20270, OMERI05G20290, OMERI05G20300, OMERI05G20310, OMERI05G20330, OMERI05G20340, OMERI05G20420, OMERI05G20440, OMERI05G20460, OMERI05G20470, OMERI05G20480, OMERI05G20510,
OMERI05G20540, OMERI05G20550, OMERI05G20560, OMERI05G20590, OMERI05G20660, OMERI05G20680, OMERI05G20690, OMERI05G20700, OMERI05G20710, OMERI05G20770, OMERI05G20860, OMERI05G20870, OMERI05G20890, OMERI05G20940, OMERI05G20950, OMERI05G20990, OMERI05G21000, OMERI05G21060, OMERI05G21080, OMERI05G21100, OMERI05G21200, OMERI05G21230, OMERI05G21240, OMERI05G21250, OMERI05G21300,
OMERI05G21310, OMERI05G21320, OMERI05G21330, OMERI05G21370, OMERI05G21380, OMERI05G21390, OMERI05G21400, OMERI05G21430, OMERI05G21460, OMERI05G21490, OMERI05G21520, OMERI05G21530, OMERI05G21540, OMERI05G21560, OMERI05G21590, OMERI05G21600, OMERI05G21610, OMERI05G21620, OMERI05G21680, OMERI05G21740, OMERI05G21750, OMERI05G21780, OMERI05G21790, OMERI05G21940, OMERI05G21960,
OMERI05G21980, OMERI05G21990, OMERI05G22000, OMERI05G22010, OMERI05G22020, OMERI05G22090, OMERI05G22100, OMERI05G22110, OMERI05G22150, OMERI05G22170, OMERI05G22180, OMERI05G22200, OMERI05G22240, OMERI05G22250, OMERI05G22270, OMERI05G22280, OMERI05G22290, OMERI05G22340, OMERI05G22360, OMERI05G22370, OMERI05G22420, OMERI05G22430, OMERI05G22450, OMERI05G22540, OMERI05G22580,
OMERI05G22590, OMERI05G22600, OMERI05G22610, OMERI05G22630, OMERI05G22640, OMERI05G22670, OMERI05G22680, OMERI05G22690, OMERI05G22700, OMERI05G22730, OMERI05G22800, OMERI05G22810, OMERI05G22830, OMERI05G22890, OMERI05G22910, OMERI05G22940, OMERI05G22950, OMERI05G23000, OMERI05G23010, OMERI05G23030, OMERI05G23070, OMERI05G23080, OMERI05G23110, OMERI05G23120, OMERI05G23140,
OMERI05G23150, OMERI05G23160, OMERI05G23210, OMERI05G23230, OMERI05G23360, OMERI05G23370, OMERI05G23380, OMERI05G23410, OMERI05G23430, OMERI05G23490, OMERI05G23500, OMERI05G23510, OMERI05G23520, OMERI05G23540, OMERI05G23560, OMERI05G23640, OMERI05G23650, OMERI05G23680, OMERI05G23700, OMERI05G23730, OMERI05G23740, OMERI05G23770, OMERI05G23800, OMERI05G23840, OMERI05G23880,
OMERI05G24010, OMERI05G24030, OMERI05G24050, OMERI05G24060, OMERI05G24070, OMERI05G24100, OMERI05G24110, OMERI05G24120, OMERI06G00010, OMERI06G00020, OMERI06G00030, OMERI06G00040, OMERI06G00150, OMERI06G00210, OMERI06G00260, OMERI06G00280, OMERI06G00320, OMERI06G00370, OMERI06G00450, OMERI06G00480, OMERI06G00520, OMERI06G00600, OMERI06G00640, OMERI06G00830, OMERI06G00850,
OMERI06G00870, OMERI06G00950, OMERI06G00970, OMERI06G01020, OMERI06G01050, OMERI06G01110, OMERI06G01120, OMERI06G01140, OMERI06G01170, OMERI06G01200, OMERI06G01300, OMERI06G01320, OMERI06G01330, OMERI06G01360, OMERI06G01380, OMERI06G01420, OMERI06G01530, OMERI06G01540, OMERI06G01590, OMERI06G01610, OMERI06G01630, OMERI06G01640, OMERI06G01670, OMERI06G01690, OMERI06G01700,
OMERI06G01710, OMERI06G01800, OMERI06G01830, OMERI06G01850, OMERI06G01860, OMERI06G01880, OMERI06G01900, OMERI06G01940, OMERI06G01950, OMERI06G01980, OMERI06G01990, OMERI06G02050, OMERI06G02080, OMERI06G02150, OMERI06G02160, OMERI06G02170, OMERI06G02180, OMERI06G02220, OMERI06G02270, OMERI06G02300, OMERI06G02310, OMERI06G02380, OMERI06G02420, OMERI06G02440, OMERI06G02470,
OMERI06G02480, OMERI06G02500, OMERI06G02510, OMERI06G02520, OMERI06G02530, OMERI06G02540, OMERI06G02570, OMERI06G02580, OMERI06G02600, OMERI06G02610, OMERI06G02620, OMERI06G02640, OMERI06G02700, OMERI06G02750, OMERI06G02770, OMERI06G02800, OMERI06G02850, OMERI06G02900, OMERI06G02920, OMERI06G02930, OMERI06G02970, OMERI06G02990, OMERI06G03070, OMERI06G03080, OMERI06G03090,
OMERI06G03110, OMERI06G03140, OMERI06G03200, OMERI06G03240, OMERI06G03250, OMERI06G03280, OMERI06G03320, OMERI06G03350, OMERI06G03390, OMERI06G03440, OMERI06G03480, OMERI06G03570, OMERI06G03590, OMERI06G03630, OMERI06G03650, OMERI06G03660, OMERI06G03680, OMERI06G03760, OMERI06G03770, OMERI06G03780, OMERI06G03810, OMERI06G03820, OMERI06G03840, OMERI06G03850, OMERI06G03870,
OMERI06G03880, OMERI06G03960, OMERI06G03970, OMERI06G04020, OMERI06G04050, OMERI06G04070, OMERI06G04080, OMERI06G04110, OMERI06G04130, OMERI06G04150, OMERI06G04170, OMERI06G04180, OMERI06G04200, OMERI06G04210, OMERI06G04240, OMERI06G04260, OMERI06G04280, OMERI06G04300, OMERI06G04320, OMERI06G04330, OMERI06G04360, OMERI06G04400, OMERI06G04410, OMERI06G04490, OMERI06G04520,
OMERI06G04550, OMERI06G04560, OMERI06G04590, OMERI06G04600, OMERI06G04630, OMERI06G04650, OMERI06G04660, OMERI06G04670, OMERI06G04680, OMERI06G04700, OMERI06G04710, OMERI06G04770, OMERI06G04790, OMERI06G04810, OMERI06G04830, OMERI06G04860, OMERI06G04870, OMERI06G04890, OMERI06G04900, OMERI06G04970, OMERI06G04980, OMERI06G05030, OMERI06G05040, OMERI06G05050, OMERI06G05090,
OMERI06G05120, OMERI06G05130, OMERI06G05140, OMERI06G05150, OMERI06G05160, OMERI06G05170, OMERI06G05180, OMERI06G05190, OMERI06G05210, OMERI06G05250, OMERI06G05310, OMERI06G05360, OMERI06G05540, OMERI06G05550, OMERI06G05570, OMERI06G05580, OMERI06G05590, OMERI06G05600, OMERI06G05630, OMERI06G05640, OMERI06G05650, OMERI06G05700, OMERI06G05740, OMERI06G05770, OMERI06G05780,
OMERI06G05800, OMERI06G05810, OMERI06G05820, OMERI06G05840, OMERI06G05850, OMERI06G05870, OMERI06G05890, OMERI06G05960, OMERI06G05970, OMERI06G06050, OMERI06G06060, OMERI06G06070, OMERI06G06080, OMERI06G06090, OMERI06G06100, OMERI06G06150, OMERI06G06220, OMERI06G06240, OMERI06G06300, OMERI06G06310, OMERI06G06330, OMERI06G06340, OMERI06G06410, OMERI06G06440, OMERI06G06460,
OMERI06G06480, OMERI06G06500, OMERI06G06530, OMERI06G06550, OMERI06G06570, OMERI06G06600, OMERI06G06610, OMERI06G06660, OMERI06G06670, OMERI06G06720, OMERI06G06730, OMERI06G06780, OMERI06G06800, OMERI06G06810, OMERI06G06820, OMERI06G06830, OMERI06G06890, OMERI06G06900, OMERI06G06910, OMERI06G06940, OMERI06G06970, OMERI06G07010, OMERI06G07030, OMERI06G07050, OMERI06G07120,
OMERI06G07130, OMERI06G07200, OMERI06G07250, OMERI06G07270, OMERI06G07300, OMERI06G07320, OMERI06G07360, OMERI06G07380, OMERI06G07420, OMERI06G07430, OMERI06G07440, OMERI06G07500, OMERI06G07520, OMERI06G07560, OMERI06G07570, OMERI06G07600, OMERI06G07640, OMERI06G07720, OMERI06G07730, OMERI06G07740, OMERI06G07750, OMERI06G07780, OMERI06G07810, OMERI06G07840, OMERI06G07850,
OMERI06G07890, OMERI06G07920, OMERI06G07930, OMERI06G07950, OMERI06G07960, OMERI06G08000, OMERI06G08060, OMERI06G08070, OMERI06G08090, OMERI06G08100, OMERI06G08110, OMERI06G08130, OMERI06G08140, OMERI06G08150, OMERI06G08160, OMERI06G08230, OMERI06G08250, OMERI06G08270, OMERI06G08280, OMERI06G08290, OMERI06G08340, OMERI06G08410, OMERI06G08430, OMERI06G08440, OMERI06G08450,
OMERI06G08460, OMERI06G08490, OMERI06G08510, OMERI06G08650, OMERI06G08660, OMERI06G08680, OMERI06G08690, OMERI06G08720, OMERI06G08780, OMERI06G08840, OMERI06G08880, OMERI06G08900, OMERI06G09010, OMERI06G09020, OMERI06G09050, OMERI06G09090, OMERI06G09150, OMERI06G09160, OMERI06G09220, OMERI06G09320, OMERI06G09340, OMERI06G09350, OMERI06G09380, OMERI06G09410, OMERI06G09430,
OMERI06G09480, OMERI06G09500, OMERI06G09520, OMERI06G09560, OMERI06G09570, OMERI06G09580, OMERI06G09590, OMERI06G09610, OMERI06G09670, OMERI06G09680, OMERI06G09720, OMERI06G09850, OMERI06G09880, OMERI06G09920, OMERI06G10010, OMERI06G10020, OMERI06G10050, OMERI06G10080, OMERI06G10090, OMERI06G10130, OMERI06G10190, OMERI06G10210, OMERI06G10220, OMERI06G10240, OMERI06G10270,
OMERI06G10280, OMERI06G10300, OMERI06G10320, OMERI06G10330, OMERI06G10340, OMERI06G10390, OMERI06G10400, OMERI06G10430, OMERI06G10460, OMERI06G10490, OMERI06G10520, OMERI06G10580, OMERI06G10590, OMERI06G10600, OMERI06G10690, OMERI06G10700, OMERI06G10710, OMERI06G10760, OMERI06G10780, OMERI06G10800, OMERI06G10830, OMERI06G10840, OMERI06G10860, OMERI06G10870, OMERI06G10910,
OMERI06G10950, OMERI06G10970, OMERI06G10980, OMERI06G11010, OMERI06G11020, OMERI06G11030, OMERI06G11060, OMERI06G11140, OMERI06G11160, OMERI06G11190, OMERI06G11270, OMERI06G11280, OMERI06G11310, OMERI06G11320, OMERI06G11330, OMERI06G11340, OMERI06G11360, OMERI06G11370, OMERI06G11430, OMERI06G11510, OMERI06G11530, OMERI06G11600, OMERI06G11610, OMERI06G11630, OMERI06G11760,
OMERI06G11780, OMERI06G11830, OMERI06G11840, OMERI06G11850, OMERI06G11860, OMERI06G11870, OMERI06G11880, OMERI06G11890, OMERI06G11900, OMERI06G11920, OMERI06G11940, OMERI06G11960, OMERI06G11970, OMERI06G11980, OMERI06G12050, OMERI06G12060, OMERI06G12090, OMERI06G12170, OMERI06G12230, OMERI06G12240, OMERI06G12260, OMERI06G12280, OMERI06G12310, OMERI06G12320, OMERI06G12370,
OMERI06G12410, OMERI06G12420, OMERI06G12520, OMERI06G12530, OMERI06G12570, OMERI06G12600, OMERI06G12660, OMERI06G12680, OMERI06G12700, OMERI06G12710, OMERI06G12720, OMERI06G12730, OMERI06G12750, OMERI06G12760, OMERI06G12770, OMERI06G12810, OMERI06G12830, OMERI06G12840, OMERI06G12870, OMERI06G12900, OMERI06G12910, OMERI06G12920, OMERI06G12930, OMERI06G12950, OMERI06G12960,
OMERI06G12980, OMERI06G13010, OMERI06G13020, OMERI06G13130, OMERI06G13150, OMERI06G13200, OMERI06G13250, OMERI06G13260, OMERI06G13330, OMERI06G13340, OMERI06G13350, OMERI06G13370, OMERI06G13430, OMERI06G13470, OMERI06G13490, OMERI06G13510, OMERI06G13530, OMERI06G13550, OMERI06G13600, OMERI06G13610, OMERI06G13640, OMERI06G13710, OMERI06G13730, OMERI06G13750, OMERI06G13770,
OMERI06G13800, OMERI06G13810, OMERI06G13860, OMERI06G13900, OMERI06G14010, OMERI06G14030, OMERI06G14040, OMERI06G14060, OMERI06G14090, OMERI06G14210, OMERI06G14230, OMERI06G14260, OMERI06G14270, OMERI06G14310, OMERI06G14350, OMERI06G14370, OMERI06G14570, OMERI06G14690, OMERI06G14710, OMERI06G14750, OMERI06G14760, OMERI06G14810, OMERI06G14820, OMERI06G14880, OMERI06G14910,
OMERI06G14920, OMERI06G14970, OMERI06G14980, OMERI06G15010, OMERI06G15020, OMERI06G15060, OMERI06G15080, OMERI06G15120, OMERI06G15130, OMERI06G15140, OMERI06G15160, OMERI06G15250, OMERI06G15290, OMERI06G15310, OMERI06G15330, OMERI06G15430, OMERI06G15460, OMERI06G15480, OMERI06G15500, OMERI06G15520, OMERI06G15550, OMERI06G15590, OMERI06G15620, OMERI06G15630, OMERI06G15640,
OMERI06G15700, OMERI06G15710, OMERI06G15760, OMERI06G15810, OMERI06G15840, OMERI06G15890, OMERI06G15930, OMERI06G15980, OMERI06G16000, OMERI06G16020, OMERI06G16090, OMERI06G16100, OMERI06G16110, OMERI06G16130, OMERI06G16170, OMERI06G16180, OMERI06G16270, OMERI06G16280, OMERI06G16370, OMERI06G16380, OMERI06G16450, OMERI06G16470, OMERI06G16480, OMERI06G16640, OMERI06G16690,
OMERI06G16700, OMERI06G16710, OMERI06G16720, OMERI06G16740, OMERI06G16780, OMERI06G16840, OMERI06G16870, OMERI06G16900, OMERI06G16920, OMERI06G16930, OMERI06G16950, OMERI06G16960, OMERI06G16980, OMERI06G17070, OMERI06G17080, OMERI06G17130, OMERI06G17180, OMERI06G17190, OMERI06G17260, OMERI06G17270, OMERI06G17280, OMERI06G17290, OMERI06G17320, OMERI06G17330, OMERI06G17380,
OMERI06G17390, OMERI06G17430, OMERI06G17440, OMERI06G17470, OMERI06G17560, OMERI06G17650, OMERI06G17680, OMERI06G17690, OMERI06G17700, OMERI06G17740, OMERI06G17780, OMERI06G17790, OMERI06G17850, OMERI06G17900, OMERI06G17910, OMERI06G17920, OMERI06G17950, OMERI06G17990, OMERI06G18010, OMERI06G18040, OMERI06G18050, OMERI06G18080, OMERI06G18110, OMERI06G18140, OMERI06G18150,
OMERI06G18160, OMERI06G18180, OMERI06G18200, OMERI06G18260, OMERI06G18290, OMERI06G18310, OMERI06G18320, OMERI06G18360, OMERI06G18370, OMERI06G18440, OMERI06G18470, OMERI06G18480, OMERI06G18520, OMERI06G18540, OMERI06G18550, OMERI06G18590, OMERI06G18600, OMERI06G18610, OMERI06G18620, OMERI06G18670, OMERI06G18730, OMERI06G18760, OMERI06G18770, OMERI06G18820, OMERI06G18850,
OMERI06G18940, OMERI06G18960, OMERI06G18970, OMERI06G19000, OMERI06G19010, OMERI06G19020, OMERI06G19050, OMERI06G19080, OMERI06G19110, OMERI06G19140, OMERI06G19160, OMERI06G19180, OMERI06G19230, OMERI06G19240, OMERI06G19250, OMERI06G19270, OMERI06G19280, OMERI06G19290, OMERI06G19300, OMERI06G19340, OMERI06G19360, OMERI06G19370, OMERI06G19390, OMERI06G19450, OMERI06G19470,
OMERI06G19480, OMERI06G19550, OMERI06G19680, OMERI06G19730, OMERI06G19750, OMERI06G19780, OMERI06G19850, OMERI06G19970, OMERI06G20050, OMERI06G20100, OMERI06G20110, OMERI06G20150, OMERI06G20220, OMERI06G20230, OMERI06G20270, OMERI06G20340, OMERI06G20350, OMERI06G20360, OMERI06G20370, OMERI06G20390, OMERI06G20400, OMERI06G20410, OMERI06G20420, OMERI06G20430, OMERI06G20450,
OMERI06G20460, OMERI06G20480, OMERI06G20510, OMERI06G20530, OMERI06G20540, OMERI06G20560, OMERI06G20570, OMERI06G20610, OMERI06G20670, OMERI06G20690, OMERI06G20700, OMERI06G20760, OMERI06G20820, OMERI06G20840, OMERI06G20870, OMERI06G20900, OMERI06G20940, OMERI06G20950, OMERI06G20970, OMERI06G21000, OMERI06G21020, OMERI06G21040, OMERI06G21050, OMERI06G21070, OMERI06G21110,
OMERI06G21160, OMERI06G21200, OMERI06G21230, OMERI06G21270, OMERI06G21300, OMERI06G21310, OMERI06G21350, OMERI06G21390, OMERI06G21410, OMERI06G21430, OMERI06G21470, OMERI06G21480, OMERI06G21490, OMERI06G21500, OMERI06G21580, OMERI06G21590, OMERI06G21610, OMERI06G21630, OMERI06G21690, OMERI06G21700, OMERI06G21760, OMERI06G21770, OMERI06G21790, OMERI06G21800, OMERI06G21810,
OMERI06G21840, OMERI06G21880, OMERI06G21900, OMERI06G21950, OMERI06G21980, OMERI06G22000, OMERI06G22030, OMERI06G22040, OMERI06G22050, OMERI06G22060, OMERI06G22070, OMERI06G22090, OMERI06G22120, OMERI06G22160, OMERI06G22210, OMERI06G22220, OMERI06G22240, OMERI06G22250, OMERI06G22260, OMERI06G22340, OMERI06G22360, OMERI06G22380, OMERI06G22420, OMERI06G22480, OMERI06G22500,
OMERI06G22560, OMERI06G22590, OMERI06G22620, OMERI06G22640, OMERI06G22650, OMERI06G22720, OMERI06G22740, OMERI06G22760, OMERI06G22780, OMERI06G22810, OMERI06G22840, OMERI06G22860, OMERI06G22980, OMERI06G22990, OMERI06G23020, OMERI06G23040, OMERI06G23140, OMERI06G23150, OMERI06G23240, OMERI06G23260, OMERI06G23270, OMERI06G23290, OMERI06G23300, OMERI06G23310, OMERI06G23320,
OMERI06G23330, OMERI06G23390, OMERI06G23400, OMERI06G23430, OMERI06G23480, OMERI06G23490, OMERI06G23500, OMERI06G23510, OMERI06G23520, OMERI06G23540, OMERI06G23560, OMERI06G23570, OMERI06G23590, OMERI06G23620, OMERI06G23640, OMERI06G23650, OMERI06G23700, OMERI06G23760, OMERI06G23780, OMERI06G23790, OMERI06G23860, OMERI06G23880, OMERI06G23920, OMERI06G23970, OMERI06G23980,
OMERI06G24020, OMERI06G24060, OMERI06G24070, OMERI06G24080, OMERI06G24090, OMERI06G24100, OMERI06G24110, OMERI06G24150, OMERI06G24170, OMERI06G24270, OMERI06G24280, OMERI06G24320, OMERI06G24330, OMERI06G24340, OMERI06G24360, OMERI06G24390, OMERI06G24400, OMERI06G24470, OMERI06G24520, OMERI06G24580, OMERI06G24600, OMERI06G24610, OMERI06G24620, OMERI06G24680, OMERI06G24700,
OMERI06G24750, OMERI06G24760, OMERI06G24770, OMERI06G24820, OMERI06G24830, OMERI06G24840, OMERI06G24850, OMERI06G24860, OMERI06G24900, OMERI06G24910, OMERI06G24920, OMERI06G24950, OMERI06G24980, OMERI06G25020, OMERI06G25090, OMERI06G25120, OMERI06G25150, OMERI06G25160, OMERI06G25170, OMERI06G25250, OMERI06G25260, OMERI06G25300, OMERI06G25320, OMERI06G25330, OMERI06G25340,
OMERI06G25350, OMERI06G25360, OMERI06G25400, OMERI06G25410, OMERI06G25420, OMERI06G25430, OMERI06G25450, OMERI06G25480, OMERI06G25490, OMERI06G25520, OMERI06G25530, OMERI06G25620, OMERI06G25630, OMERI06G25680, OMERI06G25690, OMERI06G25700, OMERI06G25710, OMERI06G25740, OMERI06G25750, OMERI06G25770, OMERI06G25780, OMERI06G25840, OMERI06G25870, OMERI06G25900, OMERI06G25910,
OMERI06G25920, OMERI06G25950, OMERI06G25960, OMERI06G25980, OMERI06G26160, OMERI06G26180, OMERI06G26210, OMERI06G26220, OMERI06G26230, OMERI06G26240, OMERI06G26250, OMERI06G26260, OMERI06G26280, OMERI06G26310, OMERI06G26320, OMERI06G26340, OMERI06G26360, OMERI06G26370, OMERI06G26450, OMERI06G26470, OMERI06G26500, OMERI06G26510, OMERI06G26530, OMERI06G26590, OMERI06G26600,
OMERI06G26610, OMERI06G26630, OMERI06G26730, OMERI06G26770, OMERI06G26780, OMERI06G26800, OMERI06G26830, OMERI06G26840, OMERI06G26860, OMERI06G26880, OMERI06G26920, OMERI06G26950, OMERI06G27000, OMERI06G27010, OMERI06G27060, OMERI06G27090, OMERI06G27110, OMERI06G27160, OMERI06G27170, OMERI06G27210, OMERI06G27220, OMERI06G27230, OMERI06G27270, OMERI06G27280, OMERI06G27310,
OMERI06G27380, OMERI06G27410, OMERI06G27420, OMERI06G27510, OMERI06G27520, OMERI06G27570, OMERI06G27580, OMERI06G27610, OMERI06G27630, OMERI06G27730, OMERI06G27740, OMERI06G27750, OMERI06G27780, OMERI06G27790, OMERI06G27800, OMERI06G27870, OMERI06G27940, OMERI06G27960, OMERI06G27970, OMERI06G28010, OMERI06G28020, OMERI06G28050, OMERI06G28140, OMERI06G28150, OMERI06G28160,
OMERI06G28170, OMERI06G28180, OMERI06G28210, OMERI06G28240, OMERI06G28250, OMERI06G28260, OMERI07G00010, OMERI07G00020, OMERI07G00040, OMERI07G00050, OMERI07G00060, OMERI07G00080, OMERI07G00110, OMERI07G00120, OMERI07G00130, OMERI07G00250, OMERI07G00320, OMERI07G00370, OMERI07G00430, OMERI07G00550, OMERI07G00660, OMERI07G00690, OMERI07G00740, OMERI07G00760, OMERI07G00770,
OMERI07G00800, OMERI07G00820, OMERI07G00830, OMERI07G00840, OMERI07G00870, OMERI07G00880, OMERI07G00900, OMERI07G00910, OMERI07G00920, OMERI07G00950, OMERI07G00960, OMERI07G00980, OMERI07G00990, OMERI07G01000, OMERI07G01010, OMERI07G01030, OMERI07G01040, OMERI07G01050, OMERI07G01060, OMERI07G01070, OMERI07G01120, OMERI07G01130, OMERI07G01160, OMERI07G01210, OMERI07G01230,
OMERI07G01240, OMERI07G01330, OMERI07G01340, OMERI07G01350, OMERI07G01360, OMERI07G01370, OMERI07G01380, OMERI07G01390, OMERI07G01400, OMERI07G01420, OMERI07G01430, OMERI07G01450, OMERI07G01460, OMERI07G01480, OMERI07G01500, OMERI07G01510, OMERI07G01520, OMERI07G01540, OMERI07G01550, OMERI07G01680, OMERI07G01690, OMERI07G01720, OMERI07G01780, OMERI07G01830, OMERI07G01840,
OMERI07G01870, OMERI07G01880, OMERI07G01910, OMERI07G01920, OMERI07G01950, OMERI07G01980, OMERI07G01990, OMERI07G02000, OMERI07G02010, OMERI07G02020, OMERI07G02050, OMERI07G02060, OMERI07G02120, OMERI07G02140, OMERI07G02150, OMERI07G02180, OMERI07G02190, OMERI07G02210, OMERI07G02220, OMERI07G02230, OMERI07G02240, OMERI07G02250, OMERI07G02260, OMERI07G02280, OMERI07G02310,
OMERI07G02320, OMERI07G02350, OMERI07G02370, OMERI07G02400, OMERI07G02440, OMERI07G02480, OMERI07G02510, OMERI07G02520, OMERI07G02580, OMERI07G02590, OMERI07G02600, OMERI07G02610, OMERI07G02650, OMERI07G02660, OMERI07G02670, OMERI07G02710, OMERI07G02720, OMERI07G02730, OMERI07G02740, OMERI07G02790, OMERI07G02800, OMERI07G02870, OMERI07G02910, OMERI07G02920, OMERI07G02960,
OMERI07G02980, OMERI07G02990, OMERI07G03010, OMERI07G03030, OMERI07G03060, OMERI07G03070, OMERI07G03090, OMERI07G03100, OMERI07G03110, OMERI07G03150, OMERI07G03170, OMERI07G03180, OMERI07G03190, OMERI07G03210, OMERI07G03290, OMERI07G03340, OMERI07G03350, OMERI07G03420, OMERI07G03440, OMERI07G03450, OMERI07G03500, OMERI07G03510, OMERI07G03520, OMERI07G03530, OMERI07G03570,
OMERI07G03580, OMERI07G03630, OMERI07G03690, OMERI07G03710, OMERI07G03760, OMERI07G03790, OMERI07G03800, OMERI07G03810, OMERI07G03830, OMERI07G03910, OMERI07G03920, OMERI07G03940, OMERI07G03950, OMERI07G03960, OMERI07G03980, OMERI07G03990, OMERI07G04000, OMERI07G04010, OMERI07G04020, OMERI07G04040, OMERI07G04060, OMERI07G04070, OMERI07G04080, OMERI07G04090, OMERI07G04100,
OMERI07G04110, OMERI07G04130, OMERI07G04150, OMERI07G04180, OMERI07G04190, OMERI07G04210, OMERI07G04250, OMERI07G04260, OMERI07G04270, OMERI07G04290, OMERI07G04320, OMERI07G04340, OMERI07G04350, OMERI07G04370, OMERI07G04390, OMERI07G04400, OMERI07G04440, OMERI07G04450, OMERI07G04490, OMERI07G04500, OMERI07G04510, OMERI07G04520, OMERI07G04540, OMERI07G04560, OMERI07G04580,
OMERI07G04590, OMERI07G04670, OMERI07G04680, OMERI07G04710, OMERI07G04720, OMERI07G04730, OMERI07G04770, OMERI07G04780, OMERI07G04790, OMERI07G04840, OMERI07G04850, OMERI07G04860, OMERI07G04870, OMERI07G04890, OMERI07G04900, OMERI07G04910, OMERI07G04920, OMERI07G04950, OMERI07G04960, OMERI07G04970, OMERI07G04980, OMERI07G04990, OMERI07G05000, OMERI07G05010, OMERI07G05050,
OMERI07G05060, OMERI07G05080, OMERI07G05100, OMERI07G05110, OMERI07G05130, OMERI07G05180, OMERI07G05210, OMERI07G05220, OMERI07G05290, OMERI07G05300, OMERI07G05320, OMERI07G05330, OMERI07G05360, OMERI07G05370, OMERI07G05400, OMERI07G05410, OMERI07G05420, OMERI07G05480, OMERI07G05500, OMERI07G05530, OMERI07G05620, OMERI07G05630, OMERI07G05650, OMERI07G05670, OMERI07G05690,
OMERI07G05710, OMERI07G05730, OMERI07G05860, OMERI07G05890, OMERI07G05920, OMERI07G05930, OMERI07G05940, OMERI07G05950, OMERI07G05980, OMERI07G06000, OMERI07G06050, OMERI07G06070, OMERI07G06100, OMERI07G06110, OMERI07G06120, OMERI07G06130, OMERI07G06170, OMERI07G06200, OMERI07G06210, OMERI07G06220, OMERI07G06240, OMERI07G06290, OMERI07G06320, OMERI07G06340, OMERI07G06380,
OMERI07G06390, OMERI07G06440, OMERI07G06450, OMERI07G06540, OMERI07G06550, OMERI07G06560, OMERI07G06630, OMERI07G06650, OMERI07G06670, OMERI07G06680, OMERI07G06690, OMERI07G06700, OMERI07G06720, OMERI07G06730, OMERI07G06740, OMERI07G06750, OMERI07G06760, OMERI07G06770, OMERI07G06780, OMERI07G06800, OMERI07G06810, OMERI07G06820, OMERI07G06830, OMERI07G06860, OMERI07G06870
